NAD(+) biosynthesis in Actinorugispora endophytica

Class: Cofactor biosynthesis. Proteins placed by automatic annotation (unreviewed entries).

Sub-pathway: iminoaspartate from L-aspartate (oxidase route)
Step 1 of 1: L-aspartate oxidase (EC 1.4.3.16); nicotinate-nucleotide diphosphorylase (carboxylating) (EC 2.4.2.19). Genes: EV190_101539 (A0A4R6V4L0)
  L-aspartate + O2 = iminosuccinate + H2O2 [RHEA:25876]
  nicotinate beta-D-ribonucleotide + CO2 + diphosphate = quinolinate + 5-phospho-alpha-D-ribose 1-diphosphate + 2 H(+) [RHEA:12733]

Sub-pathway: nicotinate D-ribonucleotide from nicotinate
Step 1 of 1: nicotinate phosphoribosyltransferase (EC 6.3.4.21). Genes: EV190_13510 (A0A4R6UD30)
  5-phospho-alpha-D-ribose 1-diphosphate + nicotinate + ATP + H2O = nicotinate beta-D-ribonucleotide + ADP + phosphate + diphosphate [RHEA:36163]

Sub-pathway: deamido-NAD(+) from nicotinate D-ribonucleotide
Step 1 of 1: nicotinate-nucleotide adenylyltransferase (EC 2.7.7.18). Genes: nadD (EV190_1239, A0A4R6UNT4)
  nicotinate beta-D-ribonucleotide + ATP + H(+) = deamido-NAD(+) + diphosphate [RHEA:22860]

Sub-pathway: NAD(+) from deamido-NAD(+) (L-Gln route)
Step 1 of 1: NAD(+) synthase (glutamine-hydrolyzing) (EC 6.3.5.1). Genes: nadE (EV190_106100, A0A4R6UY89)
  deamido-NAD(+) + L-glutamine + ATP + H2O = L-glutamate + AMP + diphosphate + NAD(+) + H(+) [RHEA:24384]

Sub-pathway: quinolinate from L-kynurenine
Step 2 of 3: kynureninase (EC 3.7.1.3). Genes: kynU (EV190_10623, A0A4R6V7S1)
  L-kynurenine + H2O = anthranilate + L-alanine + H(+) [RHEA:16813]
  3-hydroxy-L-kynurenine + H2O = 3-hydroxyanthranilate + L-alanine + H(+) [RHEA:25143]

Sub-pathway: quinolinate from iminoaspartate
Step 1 of 1: quinolinate synthase (EC 2.5.1.72). Genes: nadA (EV190_10333, A0A4R6V4E0)
  iminosuccinate + dihydroxyacetone phosphate = quinolinate + phosphate + 2 H2O + H(+) [RHEA:25888]
